3-deoxy-D-manno-octulosonate biosynthesis in Flavobacterium beibuense F44-8

Class: Carbohydrate biosynthesis. Proteins placed by automatic annotation (unreviewed entries).

Sub-pathway: 3-deoxy-D-manno-octulosonate from D-ribulose 5-phosphate
Step 2 of 3: 3-deoxy-8-phosphooctulonate synthase (EC 2.5.1.55). Genes: Q763_08090 (A0A0A2LQT3)
  D-arabinose 5-phosphate + phosphoenolpyruvate + H2O = 3-deoxy-alpha-D-manno-2-octulosonate-8-phosphate + phosphate [RHEA:14053]
